L-ascorbate biosynthesis VII (plants, D-galacturonate pathway)

Organism: Mimulus guttatus
Source: MguttatusCyc enzyme list, placed on PMN pathways by enzyme name (computationally predicted pathway/genome database)

Reaction steps:
1. D-galactopyranuronate <=> aldehydo-D-galacturonate (RXN-14753; spontaneous)
2. aldehydo-D-galacturonate + NADPH + H+ => L-galactonate + NADP+ (EC 1.1.1.365; RXN-11151)
   enzyme: D-galacturonate reductase, encoded by Migut.L00617
3. L-galactonate + H+ <=> L-galactono-1,4-lactone + H2O (EC 3.1.1; RXN-11152; location: cytosol, periplasm (sensu Gram-negative Bacteria))
   no enzyme is linked to this step in the database
4. 2 oxidized c-type cytochrome + L-galactono-1,4-lactone => L-ascorbate + 2 reduced c-type cytochrome + 3 H+ (EC 1.3.2.3; GALACTONOLACTONE-DEHYDROGENASE-RXN)
   enzyme: L-galactono-1,4-lactone dehydrogenase, encoded by Migut.J01682

Genes (2): Migut.L00617, Migut.J01682

Identifier: PWY-8143
Pathway class: Ascorbate Biosynthesis
Expected taxonomic range: Viridiplantae
References: PMID 18460785, 9620799, 12954627, 14976233, 14466265, 13363799, 10517845, 12524550, 20691085, 21984649

Summary (from the reference record of this pathway):
General Background L-ascorbate (ascorbic acid, vitamin C) is a reducing agent and antioxidant biosynthesized by plants, eukaryotic algae, some bacteria and many, but not all vertebrates.L-ascorbate is an essential vitamin in the diet of humans, non-human primates and certain other vertebrates that cannot biosynthesize it. These species rely on mechanisms for efficient uptake and recycling of this vitamin (see pathway ascorbate recycling (cytosolic)). A deficiency of vitamin C leads to the disorder scurvy. L-ascorbate is used in the pharmaceutical industry for the production of vitamin supplements, cosmetics and therapeutic preparations. It is also used in the food, beverage and animal feed industries. Reviewed in [PMID 16516325, 17222174]. In photosynthesizing plants and eukaryotic algae L-ascorbate has roles in metabolism, electron transport, the cell cycle and responses to pathogens and abiotic stress. When coupled with its redox system, the ascorbate/glutathione cycle, L-ascorbate can effectively regulate cellular hydrogen peroxide levels (see pathway ascorbate glutathione cycle) [PMID 18460785]. Interestingly, Cyanobacteriota do not possess any of the known enzymes for ascorbate biosynthesis, and minimize photo-oxidative stress using alternative mechanisms, such as peroxiredoxins, catalases and glutathione peroxidases, suggesting that the use of ascorbate evolved after the endosymbiotic acquisition of a cyanobacterial ancestor by a non-photosynthetic eukaryote [PMID 23109712, 25768426]. Ascorbate Biosynthesis in Plants Four different pathways for the biosynthesis of L-ascorbate have been described in plants. • The first plant pathway was suggested in 1998 by Wheeler et al [PMID 9620799]. The pathway starts from GDP-α-D-mannose and proceeds via the key intermediates L-galactopyranose and L-galactono-1,4-lactone (see L-ascorbate biosynthesis I (L-galactose pathway)). • A second pathway, known as the L-gulose pathway, also starts with GDP-α-D-mannose. However, that pathway proceeds via the key intermediates L-gulopyranose and L-gulono-1,4-lactone [PMID 12954627] (see L-ascorbate biosynthesis II (plants, L-gulose pathway)). • A third pathway was described from Fragaria x ananassa (strawberry). In that pathway L-ascorbate is formed from L-galactono-1,4-lactone, as in the first pathway. However, the pathway starts from D-galacturonate, and proceeds via L-galactonate [PMID 13363799, 12524550]. Tracer and feeding studies have also shown conversion of 6-O-methyl-β-D-galacturonate to L-ascorbate. (see L-ascorbate biosynthesis VII (plants, D-galacturonate pathway)). • A fourth pathway suggested that myo-inositol can also be channeled towards the production of L-ascorbate via EC 1.13.99.1, based on the effect of overexpressing the AT4G26260 gene. According to that proposal, D-glucuronate is reduced to L-gulonate, which is converted to L-ascorbate via L-gulono-1,4-lactone [PMID 14976233] (see L-ascorbate biosynthesis VI (plants, myo-inositol pathway)). About This Pathway Back in 1953 Isherwood et al described conversion of 6-O-methyl-β-D-galacturonate to L-ascorbate in Arabidopsis thaliana [PMID 13036892, 13126085]. Radiotracer [PMID 14466265] and biochemical evidence [PMID 13363799] suggested the enzymatic reduction of derivatives of D-galacturonate to L-galactonate by plant extracts. A 1999 study that looked at the biosynthesis of L-ascorbate in Arabidopsis thaliana by incubation with a range of potential biosynthetic precursors, analogs, and inhibitors confirmed that administration of 6-O-methyl-β-D-galacturonate to cultured cells substantially increases their L-ascorbate content [PMID 10517845]. Additional evidence for the existence of this pathway came with the demonstration that overexpression of EC 1.1.1.365, from Fragaria x ananassa (strawberry) in Arabidopsis thaliana plants results in increased levels of L-ascorbate [PMID 12524550]. This pathway utilizes sugars provided by the breakdown of cell walls to form L-ascorbate. The degradation of pectin releases 6-O-methyl-β-D-galacturonate, which is converted into D-galacturonate by methyl esterase. This is supported by the observation that the high L-ascorbate content found in tomato introgression lines IL124 compared with the parental M82 seems to be due to a higher expression of a pectinesterase and two polygalacturonases [PMID 20691085]. This pathway seems to be active mainly during fruit ripening in some species. In tomato, L-ascorbate synthesis in immature green fruit is enhanced only by the supply of L-galactose, whereas in red ripened fruits by feeding with either L-galactose and D-galacturonate [PMID 21984649].
